Organism: Mus musculus (translated from human by orthology)

Regulation collected from pathway and interaction resources:
- Binding partners, no direction known: 4930579G24Rik [HINT, HuRI, IntAct; PMID 33961781, 32296183]; Bfsp2 [HINT, HuRI, IntAct; PMID 33961781, 32296183]; Cdr2 [HINT, HuRI, IntAct; PMID 33961781, 32296183]; [this gene product] [HuRI, IntAct; PMID 32296183]; Psme3 [HINT, HuRI, IntAct; PMID 33961781, 32296183]

Target: Cdr2l
Identifier: A2A6T1
Protein name: Cerebellar degeneration-related protein 2-like